Glyoxylate Metabolism in Paenarthrobacter aurescens TC1
Subsystem of EMBL GEMs Paenarthrobacter aurescens TC1, a genome-scale metabolic model of Paenarthrobacter aurescens TC1. It holds 4 reactions and 6 genes.
The model file names no subsystems; reactions are grouped by the subsystem or pathway that their identifiers have in BiGG, VMH, KEGG or MetaCyc, so a group may be only a fragment of its pathway.

- 2 Glyoxylate + H+ → 2-Hydroxy-3-oxopropanoate + CO2 in the cytosol. Glyoxalate carboligase (EC 4.1.1.47), encoded by WP_011776127.1.
- ATP + (R)-Glycerate → 3-Phospho-D-glycerate + ADP + H+ in the cytosol. Glycerate kinase (EC 2.7.1.31), encoded by WP_011776128.1 or WP_043805651.1 or WP_043806453.1.
- Glyoxylate + H+ + Nicotinamide adenine dinucleotide - reduced → Glycolate + Nicotinamide adenine dinucleotide in the cytosol. Glycolate dehydrogenase (NAD) (EC 1.1.1.79), encoded by WP_011773389.1 or WP_011776740.1.
- Glyoxylate + H+ + Nicotinamide adenine dinucleotide phosphate - reduced → Glycolate + Nicotinamide adenine dinucleotide phosphate in the cytosol. Glycolate dehydrogenase (NADP) (EC 1.1.1.79), encoded by WP_011773389.1.